Spermidine biosynthesis in Streptomyces violaceusniger Tu 4113

Class: Amine and polyamine biosynthesis. Proteins placed by automatic annotation (unreviewed entries).

Sub-pathway: spermidine from putrescine
Step 1 of 1: spermidine synthase (EC 2.5.1.16). Genes: speE (Strvi_0494, G2P9Y1)
  S-adenosyl 3-(methylsulfanyl)propylamine + putrescine = S-methyl-5'-thioadenosine + spermidine + H(+) [RHEA:12721]
